Carbohydrate metabolism > nucleotide sugar biosynthesis > GDP-D-mannose biosynthesis
Solanum tuberosum, MapMan bin assignment (PLAZA 5.0)

Identifier: 3.13.1
Parent bin: Carbohydrate metabolism > nucleotide sugar biosynthesis
Child terms with annotated genes: Carbohydrate metabolism > nucleotide sugar biosynthesis > GDP-D-mannose biosynthesis > GDP-D-mannose pyrophosphorylase (VTC1) (3); Carbohydrate metabolism > nucleotide sugar biosynthesis > GDP-D-mannose biosynthesis > GDP-D-mannose pyrophosphorylase activator (KONJAC) (1); Carbohydrate metabolism > nucleotide sugar biosynthesis > GDP-D-mannose biosynthesis > GDP-D-mannose pyrophosphohydrolase (NUDT9) (1)

Carbohydrate metabolism > nucleotide sugar biosynthesis > GDP-D-mannose biosynthesis > GDP-D-mannose pyrophosphorylase (VTC1) (3):
- GMP (GDP-mannose pyrophosphorylase)
- LOC102593613 (mannose-1-phosphate guanylyltransferase 1-like)
- LOC102594281 (mannose-1-phosphate guanylyltransferase 1-like)

Carbohydrate metabolism > nucleotide sugar biosynthesis > GDP-D-mannose biosynthesis > GDP-D-mannose pyrophosphorylase activator (KONJAC) (1):
LOC102580946

Carbohydrate metabolism > nucleotide sugar biosynthesis > GDP-D-mannose biosynthesis > GDP-D-mannose pyrophosphohydrolase (NUDT9) (1):
- LOC102580257 (nudix hydrolase 9)
